KBase model GCF_000327505.1: Phenylalanine, tyrosine and tryptophan biosynthesis
Organism: Candidatus Aciduliprofundum sp. MAR08-339
4 reactions.
The model file names no subsystems; reactions are grouped by the subsystem or pathway that their identifiers have in BiGG, VMH, KEGG or MetaCyc, so a group may be only a fragment of its pathway.

reaction | equation | compartment | EC | gene rule | PMID
rxn01332_c0: Phosphoenolpyruvate:D-erythrose-4-phosphate C-(1-carboxyvinyl)transferase (phosphate hydrolysing, 2-carboxy-2-oxoethyl-forming) | H2O + Phosphoenolpyruvate + D-Erythrose4-phosphate → Phosphate + DAHP | cytosol | 2.5.1.54, 4.1.2.15 | - | -
rxn02212_c0: 2-Dehydro-3-deoxy-D-arabino-heptonate 7-phosphate phosphate-lyase (cyclyzing) | DAHP → Phosphate + 5-Dehydroquinate | cytosol | 4.2.3.4 | - | -
rxn02213_c0: 3-Dehydroquinate hydro-lyase | 5-Dehydroquinate → H2O + 3-Dehydroshikimate | cytosol | 4.2.1.10 | - | -
rxn01188_c0: 3-Dehydroshikimate hydro-lyase | 3-Dehydroshikimate → H2O + Protocatechuate | cytosol | 4.2.1.118 | - | -